One subsystem of EMBL GEMs Desulfosarcina cetonica JCM 12296, a genome-scale metabolic model of Desulfosarcina cetonica JCM 12296: 3 reactions and 1 gene.
The model file names no subsystems; reactions are grouped by the subsystem or pathway that their identifiers have in BiGG, VMH, KEGG or MetaCyc, so a group may be only a fragment of its pathway.

1. Aldehyde dehydrogenase  aminoacetaldehyde  NAD
   H2O + NAD+ + Aminoacetaldehyde -> Glycine + H+ + NADH  (cytosol)

2. Arabinose reductase, EC 1.1.1.2, 1.1.1.21
   L-Arabinose + H+ + NADPH <-> NADP+ + L Arabinitol  (cytosol)
   Genes: WP_054692951.1

3. Inositol catabolic reactions  lumped
   ATP + 2-Inosose -> ADP + Dihydroxyacetone phosphate + 2 H+ + Malonate semialdehyde  (cytosol)

Subsystem: Carbohydrates and related molecules